Gluconeogenesis in Alloscardovia omnicolens F0580

Class: Carbohydrate biosynthesis. Proteins placed by automatic annotation (unreviewed entries).

Member: glucose-6-phosphate isomerase (EC 5.3.1.9). Genes: pgi (HMPREF9244_00464, U1RCV8)
  alpha-D-glucose 6-phosphate = beta-D-fructose 6-phosphate [RHEA:11816]
Member: triose-phosphate isomerase (EC 5.3.1.1). Genes: tpiA (HMPREF9244_01249, U1SDZ8)
  D-glyceraldehyde 3-phosphate = dihydroxyacetone phosphate [RHEA:18585]
